MapMan bin: Cytoskeleton organisation > microfilament network > actin polymerisation > formin actin filament elongation factor activities > group-I formin
Species: Brachypodium distachyon
Database: MapMan bin assignment (PLAZA 5.0)
Identifier: 20.2.2.6.1
Parent bin: Cytoskeleton organisation > microfilament network > actin polymerisation > formin actin filament elongation factor activities

Genes assigned to this bin (11):
LOC100837883, LOC100838643, LOC100825023, LOC100841717, LOC100822489, LOC100823532, LOC100830926, LOC100841909, LOC100825546, LOC100834554, LOC100842555
